Peptidyl-diphthamide biosynthesis in Rhizopus azygosporus

Class: Protein modification. Proteins placed by automatic annotation (unreviewed entries).

Member: 2-(3-amino-3-carboxypropyl)histidine synthase (EC 2.5.1.108). Genes: DPH1_1 (CU097_002928, A0A367J334), DPH1_2 (CU097_005154, A0A367JEV0)
  L-histidyl-[translation elongation factor 2] + S-adenosyl-L-methionine = 2-[(3S)-amino-3-carboxypropyl]-L-histidyl-[translation elongation factor 2] + S-methyl-5'-thioadenosine + H(+) [RHEA:36783]
Member: diphthine methyl ester synthase (EC 2.1.1.314). Genes: DPH5_2 (CU097_014240, A0A367K3T6), DPH5_1 (CU097_000214, A0A367KCJ0)
  2-[(3S)-amino-3-carboxypropyl]-L-histidyl-[translation elongation factor 2] + 4 S-adenosyl-L-methionine = diphthine methyl ester-[translation elongation factor 2] + 4 S-adenosyl-L-homocysteine + 3 H(+) [RHEA:42652]
Other members. Genes: DPH3 (CU097_000724, A0A367IV59), DPH2 (CU097_005456, A0A367JBL4), DPH4 (CU097_013101, A0A367KA81)
